A KEGG organism pathway
Organism: Rhizobium indicum (Prokaryotes > Bacteria > Alphaproteobacteria > Rhizobium)
Derived from the reference map by orthology, which does not show that the pathway is active here.

[Reaction sequence 1]
1. 5-Phospho-alpha-D-ribose 1-diphosphate + L-Glutamine => 5-Phosphoribosylamine. 5-Phosphoribosylamine + Diphosphate + L-Glutamate <=> L-Glutamine + 5-Phospho-alpha-D-ribose 1-diphosphate + H2O (R01072, EC 2.4.2.14). Catalysed by amidophosphoribosyltransferase: FFM53_005275.
2. 5-Phosphoribosylamine => 5'-Phosphoribosylglycinamide. ATP + 5-Phosphoribosylamine + Glycine <=> ADP + Orthophosphate + 5'-Phosphoribosylglycinamide (R04144, EC 6.3.4.13). Catalysed by phosphoribosylamine---glycine ligase: purD (FFM53_008425).
3. 5'-Phosphoribosylglycinamide => 5'-Phosphoribosyl-N-formylglycinamide. 10-Formyltetrahydrofolate + 5'-Phosphoribosylglycinamide <=> Tetrahydrofolate + 5'-Phosphoribosyl-N-formylglycinamide (R04325, EC 2.1.2.2). Catalysed by phosphoribosylglycinamide formyltransferase 1: FFM53_005025.
4. 5'-Phosphoribosyl-N-formylglycinamide => 2-(Formamido)-N1-(5'-phosphoribosyl)acetamidine. ATP + 5'-Phosphoribosyl-N-formylglycinamide + L-Glutamine + H2O <=> ADP + Orthophosphate + 2-(Formamido)-N1-(5'-phosphoribosyl)acetamidine + L-Glutamate (R04463, EC 6.3.5.3). Catalysed by phosphoribosylformylglycinamidine synthase subunit PurS: purS (FFM53_000520); phosphoribosylformylglycinamidine synthase subunit PurQ / glutaminase: purQ (FFM53_000510); phosphoribosylformylglycinamidine synthase subunit PurL: purL (FFM53_000480).
5. 2-(Formamido)-N1-(5'-phosphoribosyl)acetamidine => Aminoimidazole ribotide. ATP + 2-(Formamido)-N1-(5'-phosphoribosyl)acetamidine <=> ADP + Orthophosphate + Aminoimidazole ribotide (R04208, EC 6.3.3.1). Catalysed by phosphoribosylformylglycinamidine cyclo-ligase: FFM53_005020.
6. Aminoimidazole ribotide => 5-Carboxyamino-1-(5-phospho-D-ribosyl)imidazole. ATP + Aminoimidazole ribotide + HCO3- <=> ADP + Orthophosphate + 5-Carboxyamino-1-(5-phospho-D-ribosyl)imidazole (R07404, EC 6.3.4.18). Catalysed by 5-(carboxyamino)imidazole ribonucleotide synthase: FFM53_016975.
7. 5-Carboxyamino-1-(5-phospho-D-ribosyl)imidazole <=> 1-(5-Phospho-D-ribosyl)-5-amino-4-imidazolecarboxylate (R07405, EC 5.4.99.18). Catalysed by 5-(carboxyamino)imidazole ribonucleotide mutase: purE (FFM53_016980).
8. 1-(5-Phospho-D-ribosyl)-5-amino-4-imidazolecarboxylate <=> 1-(5'-Phosphoribosyl)-5-amino-4-(N-succinocarboxamide)-imidazole. ATP + 1-(5-Phospho-D-ribosyl)-5-amino-4-imidazolecarboxylate + L-Aspartate <=> ADP + Orthophosphate + 1-(5'-Phosphoribosyl)-5-amino-4-(N-succinocarboxamide)-imidazole (R04591, EC 6.3.2.6). Catalysed by phosphoribosylaminoimidazole-succinocarboxamide synthase: FFM53_000525, FFM53_017635.
9. 1-(5'-Phosphoribosyl)-5-amino-4-(N-succinocarboxamide)-imidazole <=> 1-(5'-Phosphoribosyl)-5-amino-4-imidazolecarboxamide. 1-(5'-Phosphoribosyl)-5-amino-4-(N-succinocarboxamide)-imidazole <=> Fumarate + 1-(5'-Phosphoribosyl)-5-amino-4-imidazolecarboxamide (R04559, EC 4.3.2.2). Catalysed by adenylosuccinate lyase: FFM53_000560.
10. 1-(5'-Phosphoribosyl)-5-amino-4-imidazolecarboxamide => 1-(5'-Phosphoribosyl)-5-formamido-4-imidazolecarboxamide. 10-Formyltetrahydrofolate + 1-(5'-Phosphoribosyl)-5-amino-4-imidazolecarboxamide <=> Tetrahydrofolate + 1-(5'-Phosphoribosyl)-5-formamido-4-imidazolecarboxamide (R04560, EC 2.1.2.3). Catalysed by phosphoribosylaminoimidazolecarboxamide formyltransferase / IMP cyclohydrolase: purH (FFM53_013425).
11. 1-(5'-Phosphoribosyl)-5-formamido-4-imidazolecarboxamide <=> IMP. IMP + H2O <=> 1-(5'-Phosphoribosyl)-5-formamido-4-imidazolecarboxamide (R01127, EC 3.5.4.10). Catalysed by phosphoribosylaminoimidazolecarboxamide formyltransferase / IMP cyclohydrolase: purH.

[Reaction sequence 2 (genes listed for only part of it)]
1. AMP => IMP. Reaction R00181. No gene is listed for this step.
2. IMP => Inosine. IMP + H2O <=> Inosine + Orthophosphate (R01126, EC 3.1.3.5). Catalysed by 5'/3'-nucleotidase: surE (FFM53_002935); 5'-nucleotidase / UDP-sugar diphosphatase: FFM53_016820.
3. From the substrate of step 1: AMP => Adenosine. AMP + H2O <=> Adenosine + Orthophosphate (R00183, EC 3.1.3.5). Catalysed by 5'/3'-nucleotidase: surE; 5'-nucleotidase / UDP-sugar diphosphatase: FFM53_016820.
4. Adenosine => Inosine. Adenosine + H2O <=> Inosine + Ammonia (R01560, EC 3.5.4.4). Catalysed by adenosine deaminase: FFM53_012245; purine-nucleoside/S-methyl-5'-thioadenosine phosphorylase / adenosine deaminase: pgeF (FFM53_019735).
5. Inosine <=> Hypoxanthine. Inosine + Orthophosphate <=> Hypoxanthine + alpha-D-Ribose 1-phosphate (R01863, EC 2.4.2.1). Catalysed by purine-nucleoside phosphorylase: FFM53_012270; purine-nucleoside/S-methyl-5'-thioadenosine phosphorylase / adenosine deaminase: pgeF.
6. Hypoxanthine => Xanthine. Hypoxanthine + NAD+ + H2O <=> Xanthine + NADH + H+ (R01768, EC 1.17.1.4). Catalysed by xanthine dehydrogenase YagR molybdenum-binding subunit: FFM53_025160; xanthine dehydrogenase YagS FAD-binding subunit: FFM53_025155; xanthine dehydrogenase small subunit: xdhA (FFM53_019195); xanthine dehydrogenase large subunit: xdhB (FFM53_019190); xanthine dehydrogenase YagT iron-sulfur-binding subunit: paoA (FFM53_025150).
7. Xanthine => Urate. Xanthine + NAD+ + H2O <=> Urate + NADH + H+ (R02103, EC 1.17.1.4). Catalysed by xanthine dehydrogenase YagR molybdenum-binding subunit: FFM53_025160; xanthine dehydrogenase YagS FAD-binding subunit: FFM53_025155; xanthine dehydrogenase small subunit: xdhA; xanthine dehydrogenase large subunit: xdhB; xanthine dehydrogenase YagT iron-sulfur-binding subunit: paoA.

[Reaction sequence 3]
1. IMP => Xanthosine 5'-phosphate. IMP + NAD+ + H2O <=> Xanthosine 5'-phosphate + NADH + H+ (R01130, EC 1.1.1.205). Catalysed by IMP dehydrogenase: guaB (FFM53_008970).
2. Xanthosine 5'-phosphate => GMP. ATP + Xanthosine 5'-phosphate + Ammonia <=> AMP + Diphosphate + GMP (R01230, EC 6.3.5.2). Catalysed by GMP synthase (glutamine-hydrolysing): guaA (FFM53_011715), FFM53_012025, FFM53_014520. Alternatively: ATP + Xanthosine 5'-phosphate + L-Glutamine + H2O <=> AMP + Diphosphate + GMP + L-Glutamate (R01231, EC 6.3.5.2). Catalysed by GMP synthase (glutamine-hydrolysing): guaA, FFM53_012025, FFM53_014520.
3. GMP <=> GDP. ATP + GMP <=> ADP + GDP (R00332, EC 2.7.4.8). Catalysed by guanylate kinase: gmk (FFM53_005190).
4. GDP <=> GTP. ATP + GDP <=> ADP + GTP (R00330, EC 2.7.4.6). Catalysed by nucleoside-diphosphate kinase: ndk (FFM53_005100).

[Reaction sequence 4]
1. IMP => N6-(1,2-Dicarboxyethyl)-AMP. GTP + IMP + L-Aspartate <=> GDP + Orthophosphate + N6-(1,2-Dicarboxyethyl)-AMP (R01135, EC 6.3.4.4). Catalysed by adenylosuccinate synthase: FFM53_018170.
2. N6-(1,2-Dicarboxyethyl)-AMP => AMP. N6-(1,2-Dicarboxyethyl)-AMP <=> Fumarate + AMP (R01083, EC 4.3.2.2). Catalysed by adenylosuccinate lyase: FFM53_000560.
3. AMP <=> ADP. ATP + AMP <=> 2 ADP (R00127, EC 2.7.4.3). Catalysed by adenylate kinase: FFM53_003805.
4. ADP <=> ATP. ATP + NDP <=> ADP + Nucleoside triphosphate (R00331, EC 2.7.4.6). Catalysed by nucleoside-diphosphate kinase: ndk.

[Reaction sequence 5]
1. ADP => dADP. dADP + Thioredoxin disulfide + H2O <=> Thioredoxin + ADP (R02017, EC 1.17.4.1). Catalysed by ribonucleoside-diphosphate reductase alpha chain: FFM53_003475, nrdE (FFM53_015875); ribonucleoside-diphosphate reductase beta chain: nrdF (FFM53_015880).
2. dADP <=> dATP. ATP + dADP <=> ADP + dATP (R01137, EC 2.7.4.6). Catalysed by nucleoside-diphosphate kinase: ndk.
3. New starting compound: GDP => dGDP. dGDP + Thioredoxin disulfide + H2O <=> GDP + Thioredoxin (R02019, EC 1.17.4.1). Catalysed by ribonucleoside-diphosphate reductase alpha chain: FFM53_003475, nrdE; ribonucleoside-diphosphate reductase beta chain: nrdF.
4. dGDP <=> dGTP. ATP + dGDP <=> ADP + dGTP (R01857, EC 2.7.4.6). Catalysed by nucleoside-diphosphate kinase: ndk.
5. New starting compound: CDP => dCDP. dCDP + Thioredoxin disulfide + H2O <=> Thioredoxin + CDP (R02024, EC 1.17.4.1). Catalysed by ribonucleoside-diphosphate reductase alpha chain: FFM53_003475, nrdE; ribonucleoside-diphosphate reductase beta chain: nrdF.
6. dCDP => dCTP. ATP + dCDP <=> ADP + dCTP (R02326, EC 2.7.4.6). Catalysed by nucleoside-diphosphate kinase: ndk.
7. New starting compound: UDP => dUDP. dUDP + Thioredoxin disulfide + H2O <=> Thioredoxin + UDP (R02018, EC 1.17.4.1). Catalysed by ribonucleoside-diphosphate reductase alpha chain: FFM53_003475, nrdE; ribonucleoside-diphosphate reductase beta chain: nrdF.
8. dUDP => dUTP. ATP + dUDP <=> ADP + dUTP (R02331, EC 2.7.4.6). Catalysed by nucleoside-diphosphate kinase: ndk.

[Reaction sequence 6]
1. GMP => Guanosine. GMP + H2O <=> Guanosine + Orthophosphate (R01227, EC 3.1.3.5). Catalysed by 5'/3'-nucleotidase: surE; 5'-nucleotidase / UDP-sugar diphosphatase: FFM53_016820.
2. Guanosine <=> Guanine. Guanosine + Orthophosphate <=> Guanine + alpha-D-Ribose 1-phosphate (R02147, EC 2.4.2.1). Catalysed by purine-nucleoside phosphorylase: FFM53_012270; purine-nucleoside/S-methyl-5'-thioadenosine phosphorylase / adenosine deaminase: pgeF.
3. Guanine => Xanthine. Guanine + H2O <=> Xanthine + Ammonia (R01676, EC 3.5.4.3). Catalysed by guanine deaminase: guaD (FFM53_019155).
4. Xanthine => Urate. Reaction R02103 (FFM53_025160, FFM53_025155, xdhA, xdhB, paoA), as in step 7 of reaction sequence 2.

[Further reactions]
  5-Hydroxyisourate => 5-Hydroxy-2-oxo-4-ureido-2,5-dihydro-1H-imidazole-5-carboxylate. 5-Hydroxyisourate + H2O <=> 5-Hydroxy-2-oxo-4-ureido-2,5-dihydro-1H-imidazole-5-carboxylate (R06601, EC 3.5.2.17). Catalysed by 5-hydroxyisourate hydrolase: uraH (FFM53_019125).
  (S)-Allantoin <=> Allantoate. (S)-Allantoin + H2O <=> Allantoate (R02425, EC 3.5.2.5). Catalysed by allantoinase: FFM53_011425; allantoinase: puuE (FFM53_019105).
  D-Ribose 5-phosphate => 5-Phospho-alpha-D-ribose 1-diphosphate. ATP + D-Ribose 5-phosphate <=> AMP + 5-Phospho-alpha-D-ribose 1-diphosphate (R01049, EC 2.7.6.1). Catalysed by ribose-phosphate pyrophosphokinase: FFM53_019720.
  1-(5'-Phosphoribosyl)-5-amino-4-imidazolecarboxamide <=> 5-Amino-4-imidazolecarboxyamide. 1-(5'-Phosphoribosyl)-5-amino-4-imidazolecarboxamide + Diphosphate <=> 5-Amino-4-imidazolecarboxyamide + 5-Phospho-alpha-D-ribose 1-diphosphate (R04378, EC 2.4.2.7). Catalysed by adenine phosphoribosyltransferase: FFM53_019655.
  AMP => Adenine. AMP + H2O <=> Adenine + D-Ribose 5-phosphate (R00182, EC 3.2.2.4). Catalysed by AMP nucleosidase: FFM53_005645.
  Adenine => Hypoxanthine. Adenine + H2O <=> Hypoxanthine + Ammonia (R01244, EC 3.5.4.2). Catalysed by adenine deaminase: FFM53_003170, FFM53_014660, FFM53_017580, ade (FFM53_019355).
  Hypoxanthine => IMP. IMP + Diphosphate <=> Hypoxanthine + 5-Phospho-alpha-D-ribose 1-diphosphate (R01132, EC 2.4.2.8). Catalysed by hypoxanthine phosphoribosyltransferase: hpt (FFM53_015410).
  Adenine <=> Deoxyadenosine. Deoxyadenosine + Orthophosphate <=> Adenine + 2-Deoxy-D-ribose 1-phosphate (R02557, EC 2.4.2.1). Catalysed by purine-nucleoside phosphorylase: FFM53_012270.
  dAMP <=> dADP. ATP + dAMP <=> ADP + dADP (R01547, EC 2.7.4.3). Catalysed by adenylate kinase: FFM53_003805.
  dAMP <=> Deoxyadenosine. dAMP + H2O <=> Deoxyadenosine + Orthophosphate (R02088, EC 3.1.3.5, 3.1.3.89). Catalysed by 5'/3'-nucleotidase: surE; 5'-nucleotidase: FFM53_005395; 5'-nucleotidase / UDP-sugar diphosphatase: FFM53_016820.
  Deoxyadenosine => Deoxyinosine. Deoxyadenosine + H2O <=> Deoxyinosine + Ammonia (R02556, EC 3.5.4.4). Catalysed by adenosine deaminase: FFM53_012245.
  Deoxyinosine <=> Hypoxanthine. Deoxyinosine + Orthophosphate <=> Hypoxanthine + 2-Deoxy-D-ribose 1-phosphate (R02748, EC 2.4.2.1). Catalysed by purine-nucleoside phosphorylase: FFM53_012270.
  AMP <=> Adenine. AMP + Diphosphate <=> Adenine + 5-Phospho-alpha-D-ribose 1-diphosphate (R00190, EC 2.4.2.7). Catalysed by adenine phosphoribosyltransferase: FFM53_019655.
  Adenosine <=> Adenine. Adenosine + Orthophosphate <=> Adenine + alpha-D-Ribose 1-phosphate (R01561, EC 2.4.2.1). Catalysed by purine-nucleoside phosphorylase: FFM53_012270; purine-nucleoside/S-methyl-5'-thioadenosine phosphorylase / adenosine deaminase: pgeF.
  Xanthine => Xanthosine 5'-phosphate. Xanthosine 5'-phosphate + Diphosphate <=> Xanthine + 5-Phospho-alpha-D-ribose 1-diphosphate (R02142, EC 2.4.2.22, 2.4.2.8). Catalysed by hypoxanthine phosphoribosyltransferase: hpt; xanthine phosphoribosyltransferase: gpt (FFM53_003460).
  Xanthosine 5'-phosphate => Xanthosine. Xanthosine 5'-phosphate + H2O <=> Xanthosine + Orthophosphate (R02719, EC 3.1.3.5). Catalysed by 5'/3'-nucleotidase: surE; 5'-nucleotidase / UDP-sugar diphosphatase: FFM53_016820.
  Xanthosine <=> Xanthine. Xanthosine + Orthophosphate <=> Xanthine + alpha-D-Ribose 1-phosphate (R02297, EC 2.4.2.1). Catalysed by purine-nucleoside phosphorylase: FFM53_012270.
  (S)-Allantoin <=> (R)(-)-Allantoin (R03925, EC 5.1.99.3). Catalysed by allantoin racemase: FFM53_020565.
  (S)-Ureidoglycine => (S)-Ureidoglycolate. (S)-Ureidoglycine + H2O <=> (S)-Ureidoglycolate + Ammonia (R05554, EC 3.5.3.26). Catalysed by (S)-ureidoglycine aminohydrolase: FFM53_030190.
  (S)-Ureidoglycolate <=> Urea + Glyoxylate. (S)-Ureidoglycolate <=> Glyoxylate + Urea (R00776, EC 4.3.2.3). Catalysed by ureidoglycolate lyase: FFM53_019120.
  Urea => HCO3- + Ammonia. Urea + 2 H2O <=> HCO3- + 2 Ammonia (R13420, EC 3.5.1.5). Catalysed by urease subunit alpha: ureC (FFM53_018370); urease subunit beta: FFM53_018355; urease subunit gamma: FFM53_018345.
  ATP => AMP. ATP + H2O <=> AMP + Diphosphate (R00087, EC 3.6.1.9). Catalysed by nucleoside triphosphate diphosphatase: mazG (FFM53_002125).
  ATP => 3',5'-Cyclic AMP. ATP <=> 3',5'-Cyclic AMP + Diphosphate (R00089, EC 4.6.1.1). Catalysed by adenylate cyclase: FFM53_001400, FFM53_004990, FFM53_006415, FFM53_007235, FFM53_010925, FFM53_010935, FFM53_015885, FFM53_015990, FFM53_016535, FFM53_016640, FFM53_017835, FFM53_017840, FFM53_018920, FFM53_021050, FFM53_021385, FFM53_022095, FFM53_022445, FFM53_023240, FFM53_023250, FFM53_023670, FFM53_023830, FFM53_028880, FFM53_030320, FFM53_031190, FFM53_031245, FFM53_034725.
  Guanine => GMP. GMP + Diphosphate <=> Guanine + 5-Phospho-alpha-D-ribose 1-diphosphate (R01229, EC 2.4.2.22, 2.4.2.8). Catalysed by hypoxanthine phosphoribosyltransferase: hpt; xanthine phosphoribosyltransferase: gpt.
  dGTP => dGMP. dGTP + H2O <=> dGMP + Diphosphate (R01855, EC 3.6.1.-). Catalysed by XTP/dITP diphosphohydrolase: rdgB (FFM53_011375).
  dGMP <=> Deoxyguanosine. dGMP + H2O <=> Deoxyguanosine + Orthophosphate (R01968, EC 3.1.3.5, 3.1.3.89). Catalysed by 5'/3'-nucleotidase: surE; 5'-nucleotidase: FFM53_005395; 5'-nucleotidase / UDP-sugar diphosphatase: FFM53_016820.
  dGMP <=> dGDP. ATP + dGMP <=> ADP + dGDP (R02090, EC 2.7.4.8). Catalysed by guanylate kinase: gmk.
  N6-Succino-2-amino-2'-deoxyadenylate => dZMP. N6-Succino-2-amino-2'-deoxyadenylate <=> dZMP + Fumarate (R12851, EC 4.3.2.2). Catalysed by adenylosuccinate lyase: FFM53_000560.
  dZMP => dZDP. dZMP + ATP <=> dZDP + ADP (R12852, EC 2.7.4.8). Catalysed by guanylate kinase: gmk.
  dZDP => dZTP. dZDP + ATP <=> dZTP + ADP (R12853, EC 2.7.4.6). Catalysed by nucleoside-diphosphate kinase: ndk.
  Deoxyguanosine <=> Guanine. Deoxyguanosine + Orthophosphate <=> Guanine + 2-Deoxy-D-ribose 1-phosphate (R01969, EC 2.4.2.1). Catalysed by purine-nucleoside phosphorylase: FFM53_012270.
  dGTP => Deoxyguanosine. dGTP + H2O <=> Deoxyguanosine + Triphosphate (R01856, EC 3.1.5.1). Catalysed by dGTPase: FFM53_002985.
  GTP => GMP. GTP + H2O <=> GMP + Diphosphate (R00426, EC 3.6.1.9). Catalysed by nucleoside triphosphate diphosphatase: mazG.
  GTP => Guanosine 3'-diphosphate 5'-triphosphate. ATP + GTP <=> AMP + Guanosine 3'-diphosphate 5'-triphosphate (R00429, EC 2.7.6.5). Catalysed by GTP diphosphokinase / guanosine-3',5'-bis(diphosphate) 3'-diphosphatase: FFM53_005485.
  Guanosine 3'-diphosphate 5'-triphosphate <=> Guanosine 3',5'-bis(diphosphate). Guanosine 3'-diphosphate 5'-triphosphate + H2O <=> Guanosine 3',5'-bis(diphosphate) + Orthophosphate (R03409, EC 3.6.1.11, 3.6.1.40). Catalysed by exopolyphosphatase / guanosine-5'-triphosphate,3'-diphosphate pyrophosphatase: ppx (FFM53_005000), FFM53_008995.
  Guanosine 3',5'-bis(diphosphate) <=> GDP. Guanosine 3',5'-bis(diphosphate) + H2O <=> GDP + Diphosphate (R00336, EC 3.1.7.2). Catalysed by GTP diphosphokinase / guanosine-3',5'-bis(diphosphate) 3'-diphosphatase: FFM53_005485.
  GTP => 3',5'-Cyclic GMP. GTP <=> 3',5'-Cyclic GMP + Diphosphate (R00434, EC 4.6.1.1). Catalysed by adenylate cyclase: FFM53_001400, FFM53_004990, FFM53_006415, FFM53_007235, FFM53_010925, FFM53_010935, FFM53_015885, FFM53_015990, FFM53_016535, FFM53_016640, FFM53_017835, FFM53_017840, FFM53_018920, FFM53_021050, FFM53_021385, FFM53_022095, FFM53_022445, FFM53_023240, FFM53_023250, FFM53_023670, FFM53_023830, FFM53_028880, FFM53_030320, FFM53_031190, FFM53_031245, FFM53_034725.
  IDP <=> ITP. ATP + IDP <=> ADP + ITP (R00722, EC 2.7.4.6). Catalysed by nucleoside-diphosphate kinase: ndk.
  ITP => IMP. ITP + H2O <=> IMP + Diphosphate (R00720, EC 3.6.1.66). Catalysed by XTP/dITP diphosphohydrolase: rdgB; nucleoside triphosphate diphosphatase: mazG.
  ADP-ribose => D-Ribose 5-phosphate. ADP-ribose + H2O <=> AMP + D-Ribose 5-phosphate (R01054, EC 3.6.1.13, 3.6.1.-). Catalysed by ADP-ribose diphosphatase: FFM53_011165.
  alpha-D-Ribose 1-phosphate <=> D-Ribose 5-phosphate (R01057, EC 5.4.2.2, 5.4.2.7). Catalysed by phosphoglucomutase: FFM53_016585; phosphopentomutase: FFM53_012240.
  XTP => Xanthosine 5'-phosphate. XTP + H2O <=> Xanthosine 5'-phosphate + Diphosphate (R02720, EC 3.6.1.66). Catalysed by XTP/dITP diphosphohydrolase: rdgB.
  dIDP <=> dITP. ATP + dIDP <=> ADP + dITP (R03530, EC 2.7.4.6). Catalysed by nucleoside-diphosphate kinase: ndk.
  dITP => 2'-Deoxyinosine 5'-phosphate. dITP + H2O <=> 2'-Deoxyinosine 5'-phosphate + Diphosphate (R03531, EC 3.6.1.66). Catalysed by XTP/dITP diphosphohydrolase: rdgB.
  2',3'-Cyclic AMP => 3'-AMP. 2',3'-Cyclic AMP + H2O <=> 3'-AMP (R03537, EC 3.1.4.16). Catalysed by 2',3'-cyclic-nucleotide 2'-phosphodiesterase / 3'-nucleotidase: FFM53_003395; 2',3'-cyclic-nucleotide 2'-phosphodiesterase: FFM53_017315.
  3'-AMP => Adenosine. 3'-AMP + H2O <=> Adenosine + Orthophosphate (R01562, EC 3.1.3.6). Catalysed by 2',3'-cyclic-nucleotide 2'-phosphodiesterase / 3'-nucleotidase: FFM53_003395; 5'/3'-nucleotidase: surE.
  2',3'-Cyclic GMP => Guanosine 3'-phosphate. 2',3'-Cyclic GMP + H2O <=> Guanosine 3'-phosphate (R05135, EC 3.1.4.16). Catalysed by 2',3'-cyclic-nucleotide 2'-phosphodiesterase / 3'-nucleotidase: FFM53_003395; 2',3'-cyclic-nucleotide 2'-phosphodiesterase: FFM53_017315.
  Guanosine 3'-phosphate => Guanosine. Guanosine 3'-phosphate + H2O <=> Guanosine + Orthophosphate (R02148, EC 3.1.3.6). Catalysed by 2',3'-cyclic-nucleotide 2'-phosphodiesterase / 3'-nucleotidase: FFM53_003395; 5'/3'-nucleotidase: surE.
  Sulfate => Adenylyl sulfate. ATP + Sulfate <=> Diphosphate + Adenylyl sulfate (R00529, EC 2.7.7.4). Catalysed by sulfate adenylyltransferase subunit 1: cysN (FFM53_006900); sulfate adenylyltransferase subunit 2: cysD (FFM53_006895).

This pathway is Purine metabolism - Rhizobium indicum.
KEGG pathway rii00230
Class: Metabolism > Nucleotide metabolism

[Modules complete in this genome]
  De novo purine biosynthesis, PRPP + glutamine => IMP (M00048)
  Adenine ribonucleotide biosynthesis, IMP => ADP,ATP (M00049)
  Guanine ribonucleotide biosynthesis, IMP => GDP,GTP (M00050)
  Deoxyribonucleotide biosynthesis, ADP/GDP/CDP/UDP => dATP/dGTP/dCTP/dUTP (M00053)
  PRPP biosynthesis, ribose-5P => PRPP (M00005)
  Guanine ribonucleotide degradation, GMP => Urate (M00959)
  Adenine ribonucleotide degradation, AMP => Urate (M00958)
